Inositol phosphate metabolism in Lactobacillus oligofermentans DSM 15707 LMG 22743
Subsystem of AGORA2 Lactobacillus oligofermentans DSM 15707 LMG 22743, a genome-scale metabolic model of Lactobacillus oligofermentans DSM 15707 LMG 22743, version 2.01. It holds 3 reactions and 1 gene.
Reactions are grouped by the subsystem they have in other AGORA2 strains.

1. Myo-Inositol 1-Phosphatase, EC 3.1.3.25
   H2O + 1D-myo-inositol 1-phosphate(2-) => myo-inositol + phosphate  (cytoplasm)
   Genes: FC70_RS07385
   Rhea 27673; KEGG R01185; MetaNetX MNXR101570

2. Myo-Inositol 3-Phosphatase, EC 3.1.3.25
   H2O + 1D-myo-inositol 3-phosphate(2-) => myo-inositol + phosphate  (cytoplasm)
   Genes: FC70_RS07385
   Rhea 30742; KEGG R01187; MetaNetX MNXR101574

3. Myo-Inositol 4-Phosphatase, EC 3.1.3.25
   H2O + 1D-myo-inositol 4-phosphate(2-) => myo-inositol + phosphate  (cytoplasm)
   Genes: FC70_RS07385
   Rhea 30738; KEGG R01186; MetaNetX MNXR101579